Clusters of the STRING functional association network
Organism: Salmonella bongori NCTC 12419

Mostly uncharacterized, incl. Host cell part, and DNA modification: SBOV46981, SBG_RS00080, SBG_RS00165, SBG_RS00195, pagN_2, mod, res, apeE, phoC, slrP, sboB, sboL, sboK, sboJ, envE, sboI, pagC, SBG_RS05725, ycgE_2, zirT, SBG_RS07850, SBG_RS07855, fliB, SBG_RS10310, SBG_RS10650, pgtE, sivH, virK, marT, fidL, misL, SBG_RS13790, SBG_RS13795, SBG_RS13800, ecfA1_2, ecfA1_1, SBG_RS13920, dsbA, dsbB2, yhdJ, bigA, yhgE, SBG_RS16760, waaK, SBG_RS17230, SBG_RS17235, SBG_RS18770, SBG_RS19390, SBG_RS19395, siiD, siiE, apxIB_3, SBG_RS19670, rtsB, appY_2, SBG_RS20510, SBG_RS20580
Mostly uncharacterized, incl. Leucine-rich repeats, outliers, and DNA modification: SBOV46981, SBG_RS00080, SBG_RS00165, SBG_RS00195, pagN_2, mod, res, apeE, slrP, sboB, sboL, sboK, sboJ, envE, sboI, pagC, SBG_RS05725, ycgE_2, zirT, fliB, SBG_RS10310, SBG_RS10650, pgtE, sivH, marT, fidL, misL, SBG_RS13790, SBG_RS13795, SBG_RS13800, ecfA1_2, ecfA1_1, SBG_RS13920, dsbA, dsbB2, yhdJ, bigA, yhgE, SBG_RS16760, waaK, SBG_RS17230, SBG_RS17235, SBG_RS18770, SBG_RS19390, SBG_RS19395, siiD, siiE, apxIB_3, SBG_RS20510, SBG_RS20580
Mostly uncharacterized, incl. Host cell part, and DNA modification: SBG_RS00080, SBG_RS00165, SBG_RS00195, pagN_2, mod, res, apeE, slrP, sboB, sboJ, envE, sboI, pagC, SBG_RS05725, ycgE_2, zirT, fliB, SBG_RS10310, pgtE, sivH, marT, fidL, misL, SBG_RS13920, dsbA, dsbB2, yhdJ, bigA, SBG_RS16760, waaK, SBG_RS17230, SBG_RS17235, SBG_RS18770, SBG_RS19390, SBG_RS19395, siiD, siiE, apxIB_3, SBG_RS20510, SBG_RS20580
Mostly uncharacterized, incl. Host cell cytoplasm part, and Arylsulfotransferase, bacteria: SBG_RS00080, SBG_RS00165, SBG_RS00195, pagN_2, apeE, slrP, sboB, sboJ, envE, sboI, pagC, SBG_RS05725, ycgE_2, zirT, fliB, SBG_RS10310, pgtE, sivH, misL, SBG_RS13920, dsbA, dsbB2, bigA, SBG_RS16760, waaK, SBG_RS17230, SBG_RS17235, SBG_RS18770, SBG_RS19390, SBG_RS19395, siiD, siiE, apxIB_3, SBG_RS20510, SBG_RS20580
Mostly uncharacterized, incl. Host cell cytoplasm part, and Arylsulfotransferase, bacteria: SBG_RS00165, SBG_RS00195, pagN_2, slrP, sboJ, envE, sboI, pagC, SBG_RS05725, ycgE_2, zirT, fliB, SBG_RS10310, pgtE, sivH, misL, dsbA, dsbB2, bigA, SBG_RS16760, waaK, SBG_RS19390, SBG_RS19395, siiD, siiE, apxIB_3, SBG_RS20510, SBG_RS20580
Mixed, incl. Host cell cytoplasm part, and Arylsulfotransferase, bacteria: SBG_RS00165, SBG_RS00195, pagN_2, slrP, sboJ, envE, sboI, SBG_RS05725, ycgE_2, zirT, fliB, SBG_RS10310, sivH, misL, bigA, waaK, SBG_RS19390, SBG_RS19395, siiD, siiE, apxIB_3, SBG_RS20510, SBG_RS20580
Mixed, incl. Arylsulfotransferase, bacteria, and Inverse autotransporter, beta-domain: SBG_RS00165, SBG_RS00195, envE, SBG_RS05725, ycgE_2, zirT, fliB, SBG_RS10310, sivH, misL, bigA, SBG_RS19390, SBG_RS19395, siiD, siiE, apxIB_3, SBG_RS20510, SBG_RS20580
Mostly uncharacterized, incl. PLD-like domain, and Cell-cell adhesion: SBG_RS00165, zirT, fliB, bigA, SBG_RS19390, SBG_RS19395, siiD, siiE, apxIB_3, SBG_RS20510, SBG_RS20580
Mixed, incl. Cell-cell adhesion, and MotA/TolQ/ExbB proton channel family: SBG_RS19390, SBG_RS19395, siiD, siiE, apxIB_3
Mixed, incl. PLD-like domain, and Arylsulfotransferase, bacteria: SBG_RS00165, fliB, bigA, SBG_RS20510, SBG_RS20580
Mixed, incl. Autochaperone domain type 1, and Arylsulfotransferase, bacteria: SBG_RS00195, envE, SBG_RS05725, ycgE_2, sivH, misL
Exoribonuclease activity: rnt, rnd, rph, orn, rnr
Mixed, incl. SGNH hydrolase superfamily, and Metallo-beta-lactamase: SBG_RS00080, apeE, SBG_RS13920, SBG_RS17230, SBG_RS17235
Mixed, incl. ABC transporter, CbiO/EcfA subunit, and Novel E3 ligase domain: SBOV46981, sboL, sboK, SBG_RS10650, SBG_RS13790, SBG_RS13795, SBG_RS13800, ecfA1_2, ecfA1_1, yhgE
ABC transporter, CbiO/EcfA subunit, and ABC transporters: SBG_RS13790, SBG_RS13795, SBG_RS13800, ecfA1_2, ecfA1_1
Mixed, incl. QueA, domain 2, and Receptor ligand activity: pqaA, SBG_RS07100, pcpB_2, SBG_RS07110, queA_1
Mostly uncharacterized, incl. Response to cobalt ion, and Pectin lyase fold/virulence factor: prn, SBG_RS01755, SBG_RS02465, SBG_RS05035, smvA, SBG_RS07240, srfA, srfB, srfC, fliT, SBG_RS09480, SBG_2184, SBG_RS11965, SBG_RS11970, ygbE, SBG_RS16570, cigR, SBG_RS17465, SBG_RS18535, SBG_RS18540, sinR, traF, ecnR, SBG_RS20120, cybC, yjgN, SBOV45881
Mixed, incl. Response to cobalt ion, and Pectin lyase fold/virulence factor: prn, SBG_RS01755, SBG_RS02465, SBG_RS05035, smvA, SBG_RS07240, srfA, srfB, srfC, fliT, SBG_RS09480, SBG_RS11965, SBG_RS11970, cigR, SBG_RS17465, traF, ecnR, SBG_RS20120, cybC, SBOV45881
Mixed, incl. Response to cobalt ion, and Pectin lyase fold/virulence factor: prn, SBG_RS01755, SBG_RS02465, srfA, srfB, srfC, fliT, SBG_RS09480, SBG_RS11965, SBG_RS11970, cigR, traF, ecnR, cybC, SBOV45881
Mixed, incl. Pectin lyase fold/virulence factor, and ATPase activator activity: prn, SBG_RS01755, SBG_RS02465, srfA, srfB, srfC, SBG_RS09480, traF, ecnR, cybC
Mixed, incl. Autotransporter beta-domain, and Autochaperone domain type 1: srfA, srfB, srfC, SBG_RS09480, traF
EamA-like transporter family, and DNA-binding HTH domain, TetR-type: SBG_RS05035, smvA, SBG_RS07240, SBG_RS17465, SBG_RS20120
Mixed, incl. Bacterial invasion of epithelial cells, and Protein secretion by the type III secretion system: araC, sboA, sopB, sopE2, fliZ, avrA, sprB, hilC, orgAb, prgK, prgJ, prgI, prgH, appY_1, iagA, iagB, sicP, sipA, sipD, sipC, sipB, spaT, spaS, spaR, spaQ, spaP, spaO, spaN, spaM, spaI, spak, invA, invE, invG, invF, invH, sopD
Mixed, incl. Bacterial invasion of epithelial cells, and Protein secretion by the type III secretion system: sboA, sopB, sopE2, avrA, orgAb, prgK, prgJ, prgI, prgH, iagA, iagB, sipA, sipD, sipC, sipB, spaT, spaS, spaR, spaQ, spaP, spaO, spaN, spaM, spaI, spak, invA, invE, invG, sopD
RNA helicase activity, and Cyclophilin type peptidyl-prolyl cis-trans isomerase/CLD: hrpB, ppiB, rhlE, hrpA, SBG_RS07685, dbpA, srmB, deaD, ftsJ, ppiA, typA
Type III protein secretion system complex, and Secretion: prgK, prgJ, prgI, prgH, spaS, spaR, spaQ, spaP, spaN, spaM, spaI, spak, invA, invE, invG
Mixed, incl. FliP family, and Protein-exporting ATPase activity: spaP, spaN, spaM, spaI, invE
Mixed, incl. Type III protein secretion system complex, and Inflammasomes: prgK, prgJ, prgI, prgH, spak, invG
Helicase-associated domain, and Response to cold: hrpB, ppiB, hrpA, SBG_RS07685, deaD
Bacterial invasion of epithelial cells, and Protein ubiquitination: sboA, sopB, sopE2, avrA, sipA, sipD, sipC, sipB, spaT, sopD
Actin binding, and Protein localization to organelle: sipA, sipD, sipC, sipB, spaT
DNA binding HTH domain, AraC-type, and AraC-like ligand binding domain: araC, fliZ, sprB, hilC, appY_1, invF
Defense response to virus: ygbF, ygbT_2, cas6e, cas7e, casB, casA, SBG_RS13180
Adhesion domain superfamily, and PapD-like superfamily: bcfA, bcfB, bcfC, bcfD, bcfE, bcfF, bcfG, bcfH, SBG_RS00155, sbaH, sbaG, sbaF, sbaE, sbaD, sbaC, sbaB, sbaA, sbbA, sbbB, sbbC, sbbD, stcD, stcC, stcB, stcA, yehE, sbcG, sbcF4, sbcF3, sbcF2, sbcF1, sbcE, sbfD, sbfC, sbfB, sbcA, SBG_2196, lpfE, lpfD, lpfC, lpfB, lpfA, sbdD, sbdC, sbdB, sbdA, sthE, sthD, sthC, sthB, sthA
Pilus, and PapD-like superfamily: bcfA, bcfB, bcfC, bcfD, bcfE, bcfF, bcfG, bcfH, SBG_RS00155, sbaH, sbaG, sbaF, sbaE, sbaD, sbaC, sbaB, sbbA, sbbB, sbbC, sbbD, stcD, stcC, stcB, stcA, yehE, lpfE, lpfD, lpfC, lpfB, lpfA, sbdD, sbdC, sbdB, sbdA, sthE, sthD, sthC, sthB, sthA
Fimbrial protein, and PapD-like superfamily: bcfA, bcfB, bcfC, bcfD, bcfE, bcfF, bcfG, bcfH, SBG_RS00155, sbbA, sbbB, sbbC, sbbD, stcD, stcC, stcB, stcA, yehE, lpfE, lpfD, lpfC, lpfB, lpfA, sbdD, sbdC, sbdB, sbdA, sthE, sthD, sthC, sthB, sthA
Fimbrial protein, and Pili assembly chaperone, C-terminal domain superfamily: bcfA, bcfB, bcfC, bcfD, bcfE, bcfF, bcfG, bcfH, SBG_RS00155, sbbA, sbbB, sbbC, sbbD, lpfE, lpfD, lpfC, lpfB, lpfA, sbdD, sbdC, sbdB, sbdA, sthE, sthD, sthC, sthB, sthA
Fimbrial protein, and PapC C-terminal domain: sbbA, sbbB, sbbC, sbbD, lpfE, lpfD, lpfC, lpfB, lpfA, sbdD, sbdC, sbdB, sbdA, sthE, sthD, sthC, sthB, sthA
Cell-substrate adhesion, and Fimbrium biogenesis: lpfE, lpfD, lpfC, lpfB, lpfA, sthE, sthD, sthC, sthB, sthA
Cell-substrate adhesion, and Fimbrium biogenesis: lpfE, lpfD, lpfC, lpfB, lpfA
